Cellular respiration > oxidative phosphorylation > alternative NAD(P)H dehydrogenase activities > type-II NAD(P)H dehydrogenase activities
Fragaria vesca, MapMan bin assignment (PLAZA 5.0)

Identifier: 2.4.2.1
Parent bin: Cellular respiration > oxidative phosphorylation > alternative NAD(P)H dehydrogenase activities
Child terms with annotated genes: Cellular respiration > oxidative phosphorylation > alternative NAD(P)H dehydrogenase activities > type-II NAD(P)H dehydrogenase activities > NAD(P)H dehydrogenase (NDA) (2); Cellular respiration > oxidative phosphorylation > alternative NAD(P)H dehydrogenase activities > type-II NAD(P)H dehydrogenase activities > NAD(P)H dehydrogenase (NDB) (3); Cellular respiration > oxidative phosphorylation > alternative NAD(P)H dehydrogenase activities > type-II NAD(P)H dehydrogenase activities > NAD(P)H dehydrogenase (NDC) (1)

Cellular respiration > oxidative phosphorylation > alternative NAD(P)H dehydrogenase activities > type-II NAD(P)H dehydrogenase activities > NAD(P)H dehydrogenase (NDA) (2):
FvH4_3g04370, FvH4_3g38840

Cellular respiration > oxidative phosphorylation > alternative NAD(P)H dehydrogenase activities > type-II NAD(P)H dehydrogenase activities > NAD(P)H dehydrogenase (NDB) (3):
FvH4_6g44690, FvH4_3g03960, FvH4_6g44593

Cellular respiration > oxidative phosphorylation > alternative NAD(P)H dehydrogenase activities > type-II NAD(P)H dehydrogenase activities > NAD(P)H dehydrogenase (NDC) (1):
FvH4_5g00410
